Mitochondrial Uncoupling

Organism: Caenorhabditis elegans
Source: Reactome R-CEL-166187; GO: adaptive thermogenesis (GO:1990845)

Inferred computationally, by protein orthology, from the curated human pathway; names of forms and residue numbers follow that pathway's proteins.

Part of: Aerobic respiration and respiratory electron transport
Child pathways:
- The fatty acid cycling model

References, PMID: 16604074, 16005426, 15738989, 34758268, 19076430, 27374330, 14715917, 16098826, 22524567, 14603310, 15886331, 15111103, 21068725

Steps:

1. AAC1 imports a proton
Reaction: H+ [mitochondrial intermembrane space] => H+ [mitochondrial matrix]
Enzyme or catalyst: AAC1 (F25B4.7) [mitochondrial inner membrane], proton transmembrane transporter activity
Activated by: LCFA(-) [mitochondrial inner membrane]
Inhibitors (-): ADP [cytosol]
Where:
  LCFA(-) = long-chain fatty acid anion
References, PMID: 34758268, 31341297, 37449547, 37762012
Follows, from another pathway: Electron transfer from ubiquinol to cytochrome c of complex III (in Respiratory electron transport)

Members (sub-pathways included) (2): F25B4.7, ucp-4